Predicted complex COBLL1-PACSIN1-PACSIN3-RBMXL3
Organism: Homo sapiens
Complex Portal accession: CPX-13080

Components:
COBLL1 (Cordon-bleu protein-like 1, UniProt Q53SF7)
RBMXL3 (RNA-binding motif protein, X-linked-like-3, UniProt Q8N7X1)
PACSIN1 (Protein kinase C and casein kinase substrate in neurons protein 1, UniProt Q9BY11)
PACSIN3 (Protein kinase C and casein kinase substrate in neurons protein 3, UniProt Q9UKS6)

hu.MAP: huMAP3_06519.1
Evidence: machine learning method evidence used in automatic assertion (ECO:0008004)